Protein translocation > nucleus > nucleocytoplasmic transport > nuclear pore complex (NPC) > outer ring > scaffold nucleoporin (RAE1)
Secale cereale, MapMan bin assignment (PLAZA 5.0)

Identifier: 23.5.1.1.1.9
Parent bin: Protein translocation > nucleus > nucleocytoplasmic transport > nuclear pore complex (NPC) > outer ring

Genes assigned to this bin (2):
- GWHGASIY000254
- GWHGASIY015314
